glutamate degradation II

Organism: Sorghum bicolor
Source: SorghumCyc 1.0.1 (computationally predicted pathway/genome database)

Identifier: GLUTDEG-PWY
Synonyms: glutamate - aspartate pathway
Pathway class: Aspartate Biosynthesis; Glutamate Degradation
Part of: superpathway of aspartate and asparagine biosynthesis; interconversion of aspartate and asparagine.
Linked pathways: fumarate -> TCA cycle
Expected taxonomic range: Bacteria
Evidence: computational

Reactions in order:
1. L-glutamate + oxaloacetate => L-aspartate + α-ketoglutarate (EC 2.6.1.1; ASPAMINOTRANS-RXN)
   enzyme: aspartate aminotransferase, chloroplast precursor, putative, expressed, encoded by Sb03g035220.1 (SB03G035220.1), Sb03g035220.2 (SB03G035220.2), Sb03g044870.1 (SB03G044870.1), Sb03g044880.1 (SB03G044880.1), Sb03g044890.1 (SB03G044890.1), Sb03g044900.1 (SB03G044900.1), Sb02g042570.1 (SB02G042570.1), Sb01g020075.1 (SB01G020075.1), Sb10g007815.1 (SB10G007815.1), Sb01g027753.1 (SB01G027753.1), Sb06g018300.1 (SB06G018300.1), Sb01g035630.1 (SB01G035630.1), Sb04g002893.1 (SB04G002893.1), Sb04g008560.1 (SB04G008560.1), Sb04g008560.2 (SB04G008560.2), Sb04g020306.1 (SB04G020306.1), Sb04g036060.1 (SB04G036060.1), Sb04g036060.2 (SB04G036060.2)
   enzyme: aspartate transaminase, encoded by Sb09g021360.1 (SB09G021360.1), Sb03g041180.1 (SB03G041180.1)
2. L-aspartate => ammonia + fumarate (EC 4.3.1.1; ASPARTASE-RXN)
   enzyme: aspartate ammonia-lyase, encoded by Sb01g037570.1 (SB01G037570.1), Sb01g035950.2 (SB01G035950.2), Sb01g035950.1 (SB01G035950.1)

Genes (23): Sb03g035220.1, Sb03g035220.2, Sb03g044870.1, Sb03g044880.1, Sb03g044890.1, Sb03g044900.1, Sb02g042570.1, Sb09g021360.1, Sb03g041180.1, Sb01g020075.1, Sb10g007815.1, Sb01g027753.1, Sb06g018300.1, Sb01g035630.1, Sb04g002893.1, Sb04g008560.1, Sb04g008560.2, Sb04g020306.1, Sb04g036060.1, Sb04g036060.2, Sb01g037570.1, Sb01g035950.2, Sb01g035950.1
